Archaeal ribosomal proteins in Thermaerobacter marianensis DSM 12885

Genome GCF_000184705.1 (Clostridia); 2 of 33 orthologous groups present.

- Rpl7Ae, Ribosomal protein L7Ae (RNA K-turn-binding protein) (COG1358): TMAR_RS05205 (WP_013495436.1, 123 aa), TMAR_RS11510 (WP_013496673.1, 83 aa)
- RPL14A, Ribosomal protein L14E/L6E/L27E (COG2163): TMAR_RS11370 (WP_013496648.1, 105 aa)
Not found in this genome: RPP1A (COG2058), RPL13 (COG4352), RPL15A (COG1632), RPL18A (COG1727), RPL19A (COG2147), RPL20A (COG2157), RPL21A (COG2139), RPL24A (COG2075), RPL30E (COG1911), RPL31A (COG2097), Rpl32e (COG1717), RPL34A (COG2174), Rpl35A (COG2451), RPL43A (COG1997), RPL37A (COG2126), RPL39 (COG2167), RPL40A (COG1552), RPL42A (COG1631), RPS3A (COG1890), RPS4A (COG1471), RPS6A (COG2125), RPS8A (COG2007), RPS17A (COG1383), RPS19A (COG2238), RPS24A (COG2004), RPS25 (COG4901), RPS26B (COG4830), RPS27ae (COG1998), RPS27A (COG2051), RPS28A (COG2053), RPS30 (COG4919)
